DTTP biosynthesis in Devosia elaeis

Class: Pyrimidine metabolism. Proteins placed by automatic annotation (unreviewed entries).

Member: thymidylate synthase (EC 2.1.1.45). Genes: thyA (A3840_13805, A0A178HVP5)
  dUMP + (6R)-5,10-methylene-5,6,7,8-tetrahydrofolate = 7,8-dihydrofolate + dTMP [RHEA:12104]
